Organism: Homo sapiens

Components:
- AXIN1 (Axin-1, UniProt O15169)
- FRAT2 (GSK-3-binding protein FRAT2, UniProt O75474)
- GSK3A (Glycogen synthase kinase-3 alpha, UniProt P49840)
- GSK3B (Glycogen synthase kinase-3 beta, UniProt P49841)
- FRAT1 (Proto-oncogene FRAT1, UniProt Q92837)
- RILPL2 (RILP-like protein 2, UniProt Q969X0)
- GSKIP (GSK3B-interacting protein, UniProt Q9P0R6)
- AXIN2 (Axin-2, UniProt Q9Y2T1)

hu.MAP: huMAP3_10801.1
Evidence: machine learning method evidence used in automatic assertion (ECO:0008004)

Complex: Predicted complex AXIN1-AXIN2-FRAT1-FRAT2 and others
Complex Portal accession: CPX-14345